MapMan bin: Phytohormone action > cytokinin > conjugation and degradation > cytokinin dehydrogenase
Species: Pisum sativum
Database: MapMan bin assignment (PLAZA 5.0)
Identifier: 11.4.3.2
Parent bin: Phytohormone action > cytokinin > conjugation and degradation

Genes assigned to this bin (12):
- Psat0s471g0200
- Psat6g022720
- Psat4g015440
- Psat5g214520
- Psat4g015520
- Psat3g074840
- Psat4g015400
- Psat4g015840
- Psat1g141120
- Psat0s3335g0120
- Psat1g140640
- Psat1g140600
